Glycerophospholipid metabolism in Anaerococcus rubeinfantis DSM 101186
Subsystem of AGORA2 Anaerococcus rubeinfantis DSM 101186, a genome-scale metabolic model of Anaerococcus rubeinfantis DSM 101186, version 2.01. It holds 100 reactions and 11 genes.

reaction | equation | compartment | EC | gene rule | PMID
1-tetradecanoyl-sn-glycerol 3-phosphate O-acyltransferase (n-C14:0) | 1-tetradecanoyl-sn-glycerol 3-phosphate + Myristoyl-ACP (n-C14:0ACP) => acyl carrier protein + 1,2-ditetradecanoyl-sn-glycerol 3-phosphate | cytosol | 2.3.1.51 | BN3265_RS04255 | -
stearyl-ACP[acyl-carrier-protein] transferase | Coenzyme A + Octadecanoyl-ACP (n-C18:0ACP) <=> acyl carrier protein + Stearoyl-CoA (n-C18:0CoA) | cytosol | 2.3.1.180 | BN3265_RS01675 | -
CDP-diacylglycerol synthetase (n-C14:0) | CTP + proton + 1,2-ditetradecanoyl-sn-glycerol 3-phosphate => CDP-1,2-ditetradecanoylglycerol + Diphosphate | cytosol | 2.7.7.41 | BN3265_RS06420 | -
Phosphatidylglycerol synthase (n-C14:0) | CDP-1,2-ditetradecanoylglycerol + Glycerol 3-phosphate => CMP + proton + Phosphatidylglycerophosphate (ditetradecanoyl, n-C14:0) | cytosol | 2.7.8.5 | BN3265_RS06310 | -
1-octadec-7-enoyl-sn-glycerol 3-phosphate O-acyltransferase (n-C18:1) | 1-octadec-11-enoyl-sn-glycerol 3-phosphate + cis-octadec-11-enoyl-[acyl-carrier protein] (n-C18:1) => acyl carrier protein + 1,2-dioctadec-11-enoyl-sn-glycerol 3-phosphate | cytosol | 2.3.1.51 | BN3265_RS04255 | -
CDP-diacylglycerol synthetase (n-C18:1) | CTP + proton + 1,2-dioctadec-11-enoyl-sn-glycerol 3-phosphate => CDP-1,2-dioctadec-11-enoylglycerol + Diphosphate | cytosol | 2.7.7.41 | BN3265_RS06420 | -
Phosphatidylglycerol synthase (n-C18:1) | CDP-1,2-dioctadec-11-enoylglycerol + Glycerol 3-phosphate => CMP + proton + Phosphatidylglycerophosphate (dioctadec-11-enoyl, n-C18:1) | cytosol | 2.7.8.5 | BN3265_RS06310 | -
diacylglycerol kinase (n-C12:0) | 1,2-Diacyl-sn-glycerol (didodecanoyl, n-C12:0) + ATP => ADP + proton + 1,2-didodecanoyl-sn-glycerol 3-phosphate | cytosol | 2.7.1.107 | BN3265_RS02655 | -
CDP-diacylglycerol synthetase (n-C12:0) | CTP + proton + 1,2-didodecanoyl-sn-glycerol 3-phosphate => CDP-1,2-didodecanoylglycerol + Diphosphate | cytosol | 2.7.7.41 | BN3265_RS06420 | -
Phosphatidylglycerol synthase (n-C12:0) | CDP-1,2-didodecanoylglycerol + Glycerol 3-phosphate => CMP + proton + Phosphatidylglycerophosphate (didodecanoyl, n-C12:0) | cytosol | 2.7.8.5 | BN3265_RS06310 | -
diacylglycerol kinase (n-C14:0) | 1,2-Diacyl-sn-glycerol (ditetradecanoyl, n-C14:0) + ATP => ADP + proton + 1,2-ditetradecanoyl-sn-glycerol 3-phosphate | cytosol | 2.7.1.107 | BN3265_RS02655 | -
diacylglycerol kinase (n-C14:1) | 1,2-Diacyl-sn-glycerol (ditetradec-7-enoyl, n-C14:1) + ATP => ADP + proton + 1,2-ditetradec-7-enoyl-sn-glycerol 3-phosphate | cytosol | 2.7.1.107 | BN3265_RS02655 | -
CDP-diacylglycerol synthetase (n-C14:1) | CTP + proton + 1,2-ditetradec-7-enoyl-sn-glycerol 3-phosphate => CDP-1,2-ditetradec-7-enoylglycerol + Diphosphate | cytosol | 2.7.7.41 | BN3265_RS06420 | -
Phosphatidylglycerol synthase (n-C14:1) | CDP-1,2-ditetradec-7-enoylglycerol + Glycerol 3-phosphate => CMP + proton + Phosphatidylglycerophosphate (ditetradec-7-enoyl, n-C14:1) | cytosol | 2.7.8.5 | BN3265_RS06310 | -
diacylglycerol kinase (n-C16:0) | 1,2-Diacyl-sn-glycerol (dihexadecanoyl, n-C16:0) + ATP => ADP + proton + 1,2-dihexadecanoyl-sn-glycerol 3-phosphate | cytosol | 2.7.1.107 | BN3265_RS02655 | -
CDP-diacylglycerol synthetase (n-C16:0) | CTP + proton + 1,2-dihexadecanoyl-sn-glycerol 3-phosphate => CDP-1,2-dihexadecanoylglycerol + Diphosphate | cytosol | 2.7.7.41 | BN3265_RS06420 | -
Phosphatidylglycerol synthase (n-C16:0) | CDP-1,2-dihexadecanoylglycerol + Glycerol 3-phosphate => CMP + proton + Phosphatidylglycerophosphate (dihexadecanoyl, n-C16:0) | cytosol | 2.7.8.5 | BN3265_RS06310 | -
diacylglycerol kinase (n-C16:1) | 1,2-Diacyl-sn-glycerol (dihexadec-9-enoyl, n-C16:1) + ATP => ADP + proton + 1,2-dihexadec-9-enoyl-sn-glycerol 3-phosphate | cytosol | 2.7.1.107 | BN3265_RS02655 | -
CDP-diacylglycerol synthetase (n-C16:1) | CTP + proton + 1,2-dihexadec-9-enoyl-sn-glycerol 3-phosphate => CDP-1,2-dihexadec-9-enoylglycerol + Diphosphate | cytosol | 2.7.7.41 | BN3265_RS06420 | -
Phosphatidylglycerol synthase (n-C16:1) | CDP-1,2-dihexadec-9-enoylglycerol + Glycerol 3-phosphate => CMP + proton + Phosphatidylglycerophosphate (dihexadec-9-enoyl, n-C16:1) | cytosol | 2.7.8.5 | BN3265_RS06310 | -
diacylglycerol kinase (n-C18:0) | 1,2-Diacyl-sn-glycerol (dioctadecanoyl, n-C18:0) + ATP => ADP + proton + 1,2-dioctadecanoyl-sn-glycerol 3-phosphate | cytosol | 2.7.1.107 | BN3265_RS02655 | -
CDP-diacylglycerol synthetase (n-C18:0) | CTP + proton + 1,2-dioctadecanoyl-sn-glycerol 3-phosphate => CDP-1,2-dioctadecanoylglycerol + Diphosphate | cytosol | 2.7.7.41 | BN3265_RS06420 | -
Phosphatidylglycerol synthase (n-C18:0) | CDP-1,2-dioctadecanoylglycerol + Glycerol 3-phosphate => CMP + proton + Phosphatidylglycerophosphate (dioctadecanoyl, n-C18:0) | cytosol | 2.7.8.5 | BN3265_RS06310 | -
phosphatidylglycerol phosphate phosphatase (n-C18:0) | Water + Phosphatidylglycerophosphate (dioctadecanoyl, n-C18:0) => Phosphatidylglycerol (dioctadecanoyl, n-C18:0) + hydrogenphosphate | cytosol | 3.1.3.27 | - | -
stearoyl-cardiolipin synthase | 2 Phosphatidylglycerol (dioctadecanoyl, n-C18:0) <=> cardiolipin (tetraoctadecanoyl, n-C18:0) + Glycerol | cytosol | 2.7.8.- | - | -
Glycerol dehydrogenase | Glycerol + Nicotinamide adenine dinucleotide => glycerone + proton + Nicotinamide adenine dinucleotide - reduced | cytosol | 1.1.1.6 | BN3265_RS05410 | -
Glycerol Kinase | ATP + Glycerol => ADP + Glycerol 3-phosphate + proton | cytosol | 2.7.1.30 | BN3265_RS01260 | -
glycerol-3-phosphate acyltransferase (C12:0) | Dodecanoyl-ACP (n-C12:0ACP) + Glycerol 3-phosphate => 1-acyl-sn-glycerol 3-phosphate(2-) + acyl carrier protein | cytosol | 2.3.1.15 | BN3265_RS05645 | -
Lysophospholipase L1 (2-acylglycerophosphotidate, n-C12:0) | 1-acyl-sn-glycerol 3-phosphate(2-) + Water => laurate + Glycerol 3-phosphate + proton | cytosol | 3.1.1.5 | BN3265_RS03410 | -
glycerol-3-phosphate acyltransferase (C14:1) | Glycerol 3-phosphate + cis-tetradec-7-enoyl-[acyl-carrier protein] (n-C14:1) => 1-tetradec-7-enoyl-sn-glycerol 3-phosphate + acyl carrier protein | cytosol | 2.3.1.15 | BN3265_RS05645 | -
Lysophospholipase L1 (2-acylglycerophosphotidate, n-C14:1) | 1-tetradec-7-enoyl-sn-glycerol 3-phosphate + Water => Glycerol 3-phosphate + proton + tetradecenoate (n-C14:1) | cytosol | 3.1.1.5 | BN3265_RS03410 | -
glycerol-3-phosphate acyltransferase (C16:0) | Glycerol 3-phosphate + Palmitoyl-ACP (n-C16:0ACP) => 1-hexadecanoyl-sn-glycerol 3-phosphate + acyl carrier protein | cytosol | 2.3.1.15 | BN3265_RS05645 | -
Lysophospholipase L1 (2-acylglycerophosphotidate, n-C16:0) | 1-hexadecanoyl-sn-glycerol 3-phosphate + Water => Glycerol 3-phosphate + proton + Hexadecanoate (n-C16:0) | cytosol | 3.1.1.5 | BN3265_RS03410 | -
glycerol-3-phosphate cytidylyltransferase | CTP + Glycerol 3-phosphate + proton => CDPglycerol + Diphosphate | cytosol | 2.7.7.39 | - | -
Glycerol-3-Phosphate Dehydrogenase (NAD) | Glycerol 3-phosphate + Nicotinamide adenine dinucleotide <=> Dihydroxyacetone phosphate + proton + Nicotinamide adenine dinucleotide - reduced | cytosol | 1.1.1.94 | BN3265_RS04835 | -
glycerol-3-phosphate dehydrogenase (NADP) | Glycerol 3-phosphate + Nicotinamide adenine dinucleotide phosphate => Dihydroxyacetone phosphate + proton + Nicotinamide adenine dinucleotide phosphate - reduced | cytosol | 1.1.1.94 | BN3265_RS04835 | -
anteisopentadecanoyl-CDPdiacylglycerolsn-glycerol-3-phosphate 3-phosphatidyltransferase | CDP-1,2-dianteisopentadecanoylglycerol (12-methyl-tetradecanoyl, anteiso-C15) + Glycerol 3-phosphate => CMP + proton + Phosphatidylglycerophosphate (12-methyl-tetradecanoyl, anteiso-C15) | cytosol | 2.7.8.5 | BN3265_RS06310 | -
anteisoheptadecanoyl-CDPdiacylglycerolsn-glycerol-3-phosphate 3-phosphatidyltransferase | CDP-1,2-dianteisoheptadecanoylglycerol (14-methyl-hexadecanoyl, anteiso-C17) + Glycerol 3-phosphate => CMP + proton + Phosphatidylglycerophosphate (14-methyl-hexadecanoyl, anteiso-C17) | cytosol | 2.7.8.5 | BN3265_RS06310 | -
isotetradecanoyl-CDPdiacylglycerolsn-glycerol-3-phosphate 3-phosphatidyltransferase | CDP-1,2-diisotetradecanoylglycerol (12-methyl-tridecanoyl, iso-C14) + Glycerol 3-phosphate => CMP + proton + Phosphatidylglycerophosphate (12-methyltridecanoyl, iso-C14) | cytosol | 2.7.8.5 | BN3265_RS06310 | -
isopentadecanoyl-CDPdiacylglycerolsn-glycerol-3-phosphate 3-phosphatidyltransferase | CDP-1,2-diisopentadecanoylglycerol (13-methyl-tetradecanoyl, iso-C15) + Glycerol 3-phosphate => CMP + proton + Phosphatidylglycerophosphate (13-methyltetradecanoyl, iso-C15) | cytosol | 2.7.8.5 | BN3265_RS06310 | -
isohexadecanoyl-CDPdiacylglycerolsn-glycerol-3-phosphate 3-phosphatidyltransferase | CDP-1,2-diisohexadecanoylglycerol (14-methyl-pentadecanoyl, iso-C16) + Glycerol 3-phosphate => CMP + proton + Phosphatidylglycerophosphate (14-methylpentadecanoyl, iso-C16) | cytosol | 2.7.8.5 | BN3265_RS06310 | -
isoheptadecanoyl-CDPdiacylglycerolsn-glycerol-3-phosphate 3-phosphatidyltransferase | CDP-1,2-diisoheptadecanoylglycerol (15-methyl-hexadecanoyl, iso-C17) + Glycerol 3-phosphate => CMP + proton + Phosphatidylglycerophosphate (15-methyl-hexadecanoyl, iso-C17) | cytosol | 2.7.8.5 | BN3265_RS06310 | -
Phosphatidylserine syntase (n-C18:0) | CDP-1,2-dioctadecanoylglycerol + L-serine => CMP + proton + phosphatidylserine (dioctadecanoyl, n-C18:0) | cytosol | 2.7.8.8 | - | -
Phosphatidylserine decarboxylase (n-C18:0) | proton + phosphatidylserine (dioctadecanoyl, n-C18:0) => Carbon dioxide + phosphatidylethanolamine (dioctadecanoyl, n-C18:0) | cytosol | 4.1.1.65 | - | -
diacylglycerol kinase (n-C18:1) | 1,2-Diacyl-sn-glycerol (dioctadec-11-enoyl, n-C18:1) + ATP => ADP + proton + 1,2-dioctadec-11-enoyl-sn-glycerol 3-phosphate | cytosol | 2.7.1.107 | BN3265_RS02655 | -
Glycerophosphodiester Phosphodiesterase (Glycerophosphocholine) | sn-Glycero-3-phosphocholine + Water => Choline + Glycerol 3-phosphate + proton | cytosol | 3.1.4.2, 3.1.4.46 | BN3265_RS07380 | -
Glycerophosphodiester phosphodiesterase (Glycerophosphoserine) | Glycerophosphoserine + Water => Glycerol 3-phosphate + proton + L-serine | cytosol | 3.1.4.46 | BN3265_RS07380 | -
anteisoheptadecanoyl-Diacylglycerol kinase | 1,2-Dianteisoheptadecanoyl-sn-glycerol + ATP => ADP + proton + 1,2-dianteisoheptadecanoyl-sn-glycerol 3-phosphate (14-methyl-hexadecanoyl, anteiso-C17) | cytosol | 2.7.1.107 | BN3265_RS02655 | -
anteisoheptadecanoyl-phosphatidate cytidylyltransferase | CTP + proton + 1,2-dianteisoheptadecanoyl-sn-glycerol 3-phosphate (14-methyl-hexadecanoyl, anteiso-C17) => CDP-1,2-dianteisoheptadecanoylglycerol (14-methyl-hexadecanoyl, anteiso-C17) + Diphosphate | cytosol | 2.7.7.41 | BN3265_RS06420 | -
anteisopentadecanoyl-Diacylglycerol kinase | 1,2-Dianteisopentadecanoyl-sn-glycerol + ATP => ADP + proton + 1,2-dianteisopentadecanoyl-sn-glycerol 3-phosphate (12-methyl-tetradecanoyl, anteiso-C15) | cytosol | 2.7.1.107 | BN3265_RS02655 | -
anteisopentadecanoyl-phosphatidate cytidylyltransferase | CTP + proton + 1,2-dianteisopentadecanoyl-sn-glycerol 3-phosphate (12-methyl-tetradecanoyl, anteiso-C15) => CDP-1,2-dianteisopentadecanoylglycerol (12-methyl-tetradecanoyl, anteiso-C15) + Diphosphate | cytosol | 2.7.7.41 | BN3265_RS06420 | -
isoheptadecanoyl-Diacylglycerol kinase | 1,2-Diisoheptadecanoyl-sn-glycerol + ATP => ADP + proton + 1,2-diisoheptadecanoyl-sn-glycerol 3-phosphate (15-methyl-hexadecanoyl, iso-C17) | cytosol | 2.7.1.107 | BN3265_RS02655 | -
isoheptadecanoyl-phosphatidate cytidylyltransferase | CTP + proton + 1,2-diisoheptadecanoyl-sn-glycerol 3-phosphate (15-methyl-hexadecanoyl, iso-C17) => CDP-1,2-diisoheptadecanoylglycerol (15-methyl-hexadecanoyl, iso-C17) + Diphosphate | cytosol | 2.7.7.41 | BN3265_RS06420 | -
isohexadecanoyl-Diacylglycerol kinase | 1,2-Diisohexadecanoyl-sn-glycerol + ATP => ADP + proton + 1,2-diisohexadecanoyl-sn-glycerol 3-phosphate (14-methyl-pentadecanoyl, iso-C16) | cytosol | 2.7.1.107 | BN3265_RS02655 | -
isohexadecanoyl-phosphatidate cytidylyltransferase | CTP + proton + 1,2-diisohexadecanoyl-sn-glycerol 3-phosphate (14-methyl-pentadecanoyl, iso-C16) => CDP-1,2-diisohexadecanoylglycerol (14-methyl-pentadecanoyl, iso-C16) + Diphosphate | cytosol | 2.7.7.41 | BN3265_RS06420 | -
isopentadecanoyl-Diacylglycerol kinase | 1,2-Diisopentadecanoyl-sn-glycerol + ATP => ADP + proton + 1,2-diisopentadecanoyl-sn-glycerol 3-phosphate (13-methyl-tetradecanoyl, iso-C15) | cytosol | 2.7.1.107 | BN3265_RS02655 | -
isopentadecanoyl-phosphatidate cytidylyltransferase | CTP + proton + 1,2-diisopentadecanoyl-sn-glycerol 3-phosphate (13-methyl-tetradecanoyl, iso-C15) => CDP-1,2-diisopentadecanoylglycerol (13-methyl-tetradecanoyl, iso-C15) + Diphosphate | cytosol | 2.7.7.41 | BN3265_RS06420 | -
isotetradecanoyl-Diacylglycerol kinase | 1,2-Diisotetradecanoyl-sn-glycerol + ATP => ADP + proton + 1,2-diisotetradecanoyl-sn-glycerol 3-phosphate (12-methyl-tridecanoyl, iso-C14) | cytosol | 2.7.1.107 | BN3265_RS02655 | -
isotetradecanoyl-phosphatidate cytidylyltransferase | CTP + proton + 1,2-diisotetradecanoyl-sn-glycerol 3-phosphate (12-methyl-tridecanoyl, iso-C14) => CDP-1,2-diisotetradecanoylglycerol (12-methyl-tridecanoyl, iso-C14) + Diphosphate | cytosol | 2.7.7.41 | BN3265_RS06420 | -
Lysophospholipase L1 (2-acylglycerophosphotidate, n-C14:0) | 1-tetradecanoyl-sn-glycerol 3-phosphate + Water => Glycerol 3-phosphate + proton + tetradecanoate (n-C14:0) | cytosol | 3.1.1.5 | BN3265_RS03410 | -
Lysophospholipase L1 (2-acylglycerophosphotidate, n-C16:1) | 1-hexadec-9-enoyl-sn-glycerol 3-phosphate + Water => Glycerol 3-phosphate + proton + Hexadecenoate (n-C16:1) | cytosol | 3.1.1.5 | BN3265_RS03410 | -
Lysophospholipase L1 (2-acylglycerophosphotidate, n-C18:0) | 1-octadecanoyl-sn-glycerol 3-phosphate + Water => Glycerol 3-phosphate + proton + octadecanoate (n-C18:0) | cytosol | 3.1.1.5 | BN3265_RS03410 | -
Lysophospholipase L1 (2-acylglycerophosphotidate, n-C18:1) | 1-octadec-11-enoyl-sn-glycerol 3-phosphate + Water => Glycerol 3-phosphate + proton + octadecenoate (n-C18:1) | cytosol | 3.1.1.5 | BN3265_RS03410 | -
Lysophospholipase L1 (2-acylglycerophosphoethanolamine, n-C12:0) | 1-Acyl-sn-glycero-3-phosphoethanolamine (n-C12:0) + Water => laurate + sn-Glycero-3-phosphoethanolamine + proton | cytosol | 3.1.1.5 | BN3265_RS03410 | -
Glycerophosphodiester phosphodiesterase (Glycerophosphoethanolamine) | sn-Glycero-3-phosphoethanolamine + Water => Ethanolamine + Glycerol 3-phosphate + proton | cytosol | 3.1.4.46 | BN3265_RS07380 | -
Lysophospholipase L1 (2-acylglycerophosphoethanolamine, n-C14:0) | 1-Acyl-sn-glycero-3-phosphoethanolamine (n-C14:0) + Water => sn-Glycero-3-phosphoethanolamine + proton + tetradecanoate (n-C14:0) | cytosol | 3.1.1.5 | BN3265_RS03410 | -
Lysophospholipase L1 (2-acylglycerophosphoethanolamine, n-C14:1) | 1-Acyl-sn-glycero-3-phosphoethanolamine (n-C14:1) + Water => sn-Glycero-3-phosphoethanolamine + proton + tetradecenoate (n-C14:1) | cytosol | 3.1.1.5 | BN3265_RS03410 | -
Lysophospholipase L1 (2-acylglycerophosphoethanolamine, n-C16:0) | 1-Acyl-sn-glycero-3-phosphoethanolamine (n-C16:0) + Water => sn-Glycero-3-phosphoethanolamine + proton + Hexadecanoate (n-C16:0) | cytosol | 3.1.1.5 | BN3265_RS03410 | -
Lysophospholipase L1 (2-acylglycerophosphoethanolamine, n-C16:1) | 1-Acyl-sn-glycero-3-phosphoethanolamine (n-C16:1) + Water => sn-Glycero-3-phosphoethanolamine + proton + Hexadecenoate (n-C16:1) | cytosol | 3.1.1.5 | BN3265_RS03410 | -
Lysophospholipase L1 (2-acylglycerophosphoethanolamine, n-C18:0) | 1-Acyl-sn-glycero-3-phosphoethanolamine (n-C18:0) + Water => sn-Glycero-3-phosphoethanolamine + proton + octadecanoate (n-C18:0) | cytosol | 3.1.1.5 | BN3265_RS03410 | -
Lysophospholipase L1 (2-acylglycerophosphoethanolamine, n-C18:1) | 1-Acyl-sn-glycero-3-phosphoethanolamine (n-C18:1) + Water => sn-Glycero-3-phosphoethanolamine + proton + octadecenoate (n-C18:1) | cytosol | 3.1.1.5 | BN3265_RS03410 | -
Lysophospholipase L1 (2-acylglycerophosphoglycerol, n-C12:0) | 1-Acyl-sn-glycero-3-phosphoglycerol (n-C12:0) + Water => laurate + Glycerophosphoglycerol + proton | cytosol | 3.1.1.5 | BN3265_RS03410 | -
Glycerophosphodiester phosphodiesterase (Glycerophosphoglycerol) | Glycerophosphoglycerol + Water => Glycerol 3-phosphate + Glycerol + proton | cytosol | 3.1.4.46 | BN3265_RS07380 | -
Lysophospholipase L1 (2-acylglycerophosphoglycerol, n-C14:0) | 1-Acyl-sn-glycero-3-phosphoglycerol (n-C14:0) + Water => Glycerophosphoglycerol + proton + tetradecanoate (n-C14:0) | cytosol | 3.1.1.5 | BN3265_RS03410 | -
Lysophospholipase L1 (2-acylglycerophosphoglycerol, n-C14:1) | 1-Acyl-sn-glycero-3-phosphoglycerol (n-C14:1) + Water => Glycerophosphoglycerol + proton + tetradecenoate (n-C14:1) | cytosol | 3.1.1.5 | BN3265_RS03410 | -
Lysophospholipase L1 (2-acylglycerophosphoglycerol, n-C16:0) | 1-Acyl-sn-glycero-3-phosphoglycerol (n-C16:0) + Water => Glycerophosphoglycerol + proton + Hexadecanoate (n-C16:0) | cytosol | 3.1.1.5 | BN3265_RS03410 | -
Lysophospholipase L1 (2-acylglycerophosphoglycerol, n-C16:1) | 1-Acyl-sn-glycero-3-phosphoglycerol (n-C16:1) + Water => Glycerophosphoglycerol + proton + Hexadecenoate (n-C16:1) | cytosol | 3.1.1.5 | BN3265_RS03410 | -
Lysophospholipase L1 (2-acylglycerophosphoglycerol, n-C18:0) | 1-Acyl-sn-glycero-3-phosphoglycerol (n-C18:0) + Water => Glycerophosphoglycerol + proton + octadecanoate (n-C18:0) | cytosol | 3.1.1.5 | BN3265_RS03410 | -
Lysophospholipase L1 (2-acylglycerophosphoglycerol, n-C18:1) | 1-Acyl-sn-glycero-3-phosphoglycerol (n-C18:1) + Water => Glycerophosphoglycerol + proton + octadecenoate (n-C18:1) | cytosol | 3.1.1.5 | BN3265_RS03410 | -
Lysophospholipase L2 (2-acylglycerophosphotidate, n-C12:0) | 2-dodecanoyl-sn-glycerol 3-phosphate + Water => laurate + Glycerol 3-phosphate + 2 proton | cytosol | 3.1.1.5 | BN3265_RS03410 | -
Lysophospholipase L2 (2-acylglycerophosphotidate, n-C14:0) | 2-tetradecanoyl-sn-glycerol 3-phosphate + Water => Glycerol 3-phosphate + 2 proton + tetradecanoate (n-C14:0) | cytosol | 3.1.1.5 | BN3265_RS03410 | -
Lysophospholipase L2 (2-acylglycerophosphotidate, n-C14:1) | 2-tetradec-7-enoyl-sn-glycerol 3-phosphate + Water => Glycerol 3-phosphate + 2 proton + tetradecenoate (n-C14:1) | cytosol | 3.1.1.5 | BN3265_RS03410 | -
Lysophospholipase L2 (2-acylglycerophosphotidate, n-C16:0) | 2-hexadecanoyl-sn-glycerol 3-phosphate + Water => Glycerol 3-phosphate + 2 proton + Hexadecanoate (n-C16:0) | cytosol | 3.1.1.5 | BN3265_RS03410 | -
Lysophospholipase L2 (2-acylglycerophosphotidate, n-C16:1) | 2-hexadec-9-enoyl-sn-glycerol 3-phosphate + Water => Glycerol 3-phosphate + 2 proton + Hexadecenoate (n-C16:1) | cytosol | 3.1.1.5 | BN3265_RS03410 | -
Lysophospholipase L2 (2-acylglycerophosphotidate, n-C18:0) | 2-octadecanoyl-sn-glycerol 3-phosphate + Water => Glycerol 3-phosphate + 2 proton + octadecanoate (n-C18:0) | cytosol | 3.1.1.5 | BN3265_RS03410 | -
Lysophospholipase L2 (2-acylglycerophosphotidate, n-C18:1) | 2-octadec-11-enoyl-sn-glycerol 3-phosphate + Water => Glycerol 3-phosphate + 2 proton + octadecenoate (n-C18:1) | cytosol | 3.1.1.5 | BN3265_RS03410 | -
Lysophospholipase L2 (2-acylglycerophosphoethanolamine, n-C12:0) | 2-Acyl-sn-glycero-3-phosphoethanolamine (n-C12:0) + Water => laurate + sn-Glycero-3-phosphoethanolamine + proton | cytosol | 3.1.1.5 | BN3265_RS03410 | -
Lysophospholipase L2 (2-acylglycerophosphoethanolamine, n-C14:0) | 2-Acyl-sn-glycero-3-phosphoethanolamine (n-C14:0) + Water => sn-Glycero-3-phosphoethanolamine + proton + tetradecanoate (n-C14:0) | cytosol | 3.1.1.5 | BN3265_RS03410 | -
Lysophospholipase L2 (2-acylglycerophosphoethanolamine, n-C14:1) | 2-Acyl-sn-glycero-3-phosphoethanolamine (n-C14:1) + Water => sn-Glycero-3-phosphoethanolamine + proton + tetradecenoate (n-C14:1) | cytosol | 3.1.1.5 | BN3265_RS03410 | -
Lysophospholipase L2 (2-acylglycerophosphoethanolamine, n-C16:0) | 2-Acyl-sn-glycero-3-phosphoethanolamine (n-C16:0) + Water => sn-Glycero-3-phosphoethanolamine + proton + Hexadecanoate (n-C16:0) | cytosol | 3.1.1.5 | BN3265_RS03410 | -
Lysophospholipase L2 (2-acylglycerophosphoethanolamine, n-C16:1) | 2-Acyl-sn-glycero-3-phosphoethanolamine (n-C16:1) + Water => sn-Glycero-3-phosphoethanolamine + proton + Hexadecenoate (n-C16:1) | cytosol | 3.1.1.5 | BN3265_RS03410 | -
Lysophospholipase L2 (2-acylglycerophosphoethanolamine, n-C18:0) | 2-Acyl-sn-glycero-3-phosphoethanolamine (n-C18:0) + Water => sn-Glycero-3-phosphoethanolamine + proton + octadecanoate (n-C18:0) | cytosol | 3.1.1.5 | BN3265_RS03410 | -
Lysophospholipase L2 (2-acylglycerophosphoethanolamine, n-C18:1) | 2-Acyl-sn-glycero-3-phosphoethanolamine (n-C18:1) + Water => sn-Glycero-3-phosphoethanolamine + proton + octadecenoate (n-C18:1) | cytosol | 3.1.1.5 | BN3265_RS03410 | -
Lysophospholipase L2 (2-acylglycerophosphoglycerol, n-C12:0) | 2-Acyl-sn-glycero-3-phosphoglycerol (n-C12:0) + Water => laurate + Glycerophosphoglycerol + proton | cytosol | 3.1.1.5 | BN3265_RS03410 | -
Lysophospholipase L2 (2-acylglycerophosphoglycerol, n-C14:0) | 2-Acyl-sn-glycero-3-phosphoglycerol (n-C14:0) + Water => Glycerophosphoglycerol + proton + tetradecanoate (n-C14:0) | cytosol | 3.1.1.5 | BN3265_RS03410 | -
Lysophospholipase L2 (2-acylglycerophosphoglycerol, n-C14:1) | 2-Acyl-sn-glycero-3-phosphoglycerol (n-C14:1) + Water => Glycerophosphoglycerol + proton + tetradecenoate (n-C14:1) | cytosol | 3.1.1.5 | BN3265_RS03410 | -
Lysophospholipase L2 (2-acylglycerophosphoglycerol, n-C16:0) | 2-Acyl-sn-glycero-3-phosphoglycerol (n-C16:0) + Water => Glycerophosphoglycerol + proton + Hexadecanoate (n-C16:0) | cytosol | 3.1.1.5 | BN3265_RS03410 | -
Lysophospholipase L2 (2-acylglycerophosphoglycerol, n-C16:1) | 2-Acyl-sn-glycero-3-phosphoglycerol (n-C16:1) + Water => Glycerophosphoglycerol + proton + Hexadecenoate (n-C16:1) | cytosol | 3.1.1.5 | BN3265_RS03410 | -
Lysophospholipase L2 (2-acylglycerophosphoglycerol, n-C18:0) | 2-Acyl-sn-glycero-3-phosphoglycerol (n-C18:0) + Water => Glycerophosphoglycerol + proton + octadecanoate (n-C18:0) | cytosol | 3.1.1.5 | BN3265_RS03410 | -
Lysophospholipase L2 (2-acylglycerophosphoglycerol, n-C18:1) | 2-Acyl-sn-glycero-3-phosphoglycerol (n-C18:1) + Water => Glycerophosphoglycerol + proton + octadecenoate (n-C18:1) | cytosol | 3.1.1.5 | BN3265_RS03410 | -